Protein processing in endoplasmic reticulum - Geospiza fortis (medium ground-finch)
KEGG pathway gfr04141
Organism: Geospiza fortis (medium ground-finch) (Eukaryotes > Animals > Birds > Passeriformes)
The steps and any description are KEGG's general ones. This genome's genes are matched to them by orthology.
Class: Genetic Information Processing > Folding, sorting and degradation

The endoplasmic reticulum (ER) is a subcellular organelle where proteins are folded with the help of lumenal chaperones. Newly synthesized peptides enter the ER via the sec61 pore and are glycosylated. Correctly folded proteins are packaged into transport vesicles that shuttle them to the Golgi complex. Misfolded proteins are retained within the ER lumen in complex with molecular chaperones. Proteins that are terminally misfolded bind to BiP and are directed toward degradation through the proteasome in a process called ER-associated degradation (ERAD). Accumulation of misfolded proteins in the ER causes ER stress and activates a signaling pathway called the unfolded protein response (UPR). In certain severe situations, however, the protective mechanisms activated by the UPR are not sufficient to restore normal ER function and cells die by apoptosis.

Interactions and regulation (reference wiring, genes placed by orthology)
  Key: -> activation, -| inhibition, => induced expression, =| repressed expression, --- binding, -+- dissociation, ..> indirect effect, -/- lost interaction, ... state change.
  SEC13/SEC31B/SEC31A --- SEC23B group (SEC23B, SEC23A, SEC24B, SEC24C, SEC24A, SEC24D); SAR1A/SAR1B
  ERO1A/ERO1B -> P4HB group (P4HB, PDIA4, PDIA6, ERP29, TXNDC5)
  DUS4L --- the complex of SSR1 group (SSR1, SSR3, 102034308 [SSR2], 102038263 [SSR2]) + SEC61A1/SEC61A2/SEC61G
  SVIP -| UBXN4 group (UBXN4, UBXN2A, UBXN6, NSFL1C); NPLOC4
  SVIP --- VCP/102032750 [VCP]
  UBXN4 group --- VCP/102032750 [VCP]
  NPLOC4 --- VCP/102032750 [VCP]; UFD1
  EIF2AK3 phosphorylates EIF2S1
  EIF2AK3 -> NFE2L2
  EIF2S1 -> ATF4
  WFS1 -| ATF6
  ERN1/ERN2 -> TRAF2; XBP1
  TRAF2 -> MAP3K5
  MAP3K5 -> MAP2K7
  MAP2K7 -> MAPK8/MAPK9/MAPK10
  BCL2 -| BAK1
  BAK1 -> CAPN11/CAPN1/CAPN2

Genes
  SEC61A1 (102043686): Sec61 translocon alpha 1 subunit [K10956]
  SEC61A2 (102045195): Sec61 translocon alpha 2 subunit [K10956]
  SEC61G (102038066): Sec61 translocon gamma subunit [K07342]
  SEC62 (102043941): SEC62 homolog, preprotein translocation factor [K12275]
  SEC63 (102033653): SEC63 homolog, protein translocation regulator [K09540]
  RPN1 (102039983): ribophorin I [K12666]
  RPN2 (102032217): ribophorin II [K12667]
  DDOST (102034969): dolichyl-diphosphooligosaccharide--protein glycosyltransferase non-catalytic subunit [K12670]
  STT3A (102035202): STT3A, catalytic subunit of the oligosaccharyltransferase complex [K07151; EC 2.4.99.18]
  STT3B (102040723): STT3B, catalytic subunit of the oligosaccharyltransferase complex [K07151; EC 2.4.99.18]
  TUSC3 (102043875): tumor suppressor candidate 3 [K19478]
  MAGT1 (102044041): magnesium transporter 1 [K19478]
  OSTC (102034776): oligosaccharyltransferase complex non-catalytic subunit [K26501]
  TMEM258 (102036381): transmembrane protein 258 [K26502]
  KRTCAP2 (102041072): keratinocyte associated protein 2 [K28202]
  CKAP4 (102045298): cytoskeleton associated protein 4 [K13999]
  RRBP1 (102044081): ribosome binding protein 1 [K14000]
  SIL1 (102032406): SIL1 nucleotide exchange factor [K14001]
  102045431: nucleotide exchange factor SIL1-like [K14001]
  HYOU1 (102037286): hypoxia up-regulated 1 [K09486]
  HSPA5 (102035853): heat shock protein family A (Hsp70) member 5 [K09490; EC 5.6.1.10]
  DNAJB11 (102033895): DnaJ heat shock protein family (Hsp40) member B11 [K09517]
  DNAJC1 (102034441): DnaJ heat shock protein family (Hsp40) member C1 [K09521]
  DNAJC3 (102035232): DnaJ heat shock protein family (Hsp40) member C3 [K09523]
  DNAJC10 (102038989): DnaJ heat shock protein family (Hsp40) member C10 [K09530; EC 1.8.4.-]
  HSP90B1 (102035424): heat shock protein 90 beta family member 1 [K09487]
  102035899: neutral alpha-glucosidase AB-like [K05546; EC 3.2.1.207]
  CANX (102044555): calnexin [K08054]
  PDIA3 (102038630): protein disulfide isomerase family A member 3 [K08056; EC 5.3.4.1]
  102039799: calreticulin-like [K08057]
  MAN1A1 (102038714): mannosidase alpha class 1A member 1 [K01230; EC 3.2.1.113]
  MAN1A2 (102039589): mannosidase alpha class 1A member 2 [K01230; EC 3.2.1.113]
  MAN1C1 (102039998): mannosidase alpha class 1C member 1 [K01230; EC 3.2.1.113]
  MAN1B1 (102031555): mannosidase alpha class 1B member 1 [K23741; EC 3.2.1.209]
  LMAN2 (102032159): lectin, mannose binding 2 [K10082]
  LMAN1 (102034036): lectin, mannose binding 1 [K10080]
  SAR1A (102038698): secretion associated Ras related GTPase 1A [K07953; EC 3.6.5.-]
  SAR1B (102039059): secretion associated Ras related GTPase 1B [K07953; EC 3.6.5.-]
  SEC13 (102036100): SEC13 homolog, nuclear pore and COPII coat complex component [K14004]
  SEC31B (102039339): SEC31 homolog B, COPII coat complex component [K14005]
  SEC31A (102041087): SEC31 homolog A, COPII coat complex component [K14005]
  SEC23B (102033223): Sec23 homolog B, coat complex II component [K14006]
  SEC23A (102034496): Sec23 homolog A, coat complex II component [K14006]
  SEC24B (102035107): SEC24 homolog B, COPII coat complex component [K14007]
  SEC24C (102035952): SEC24 homolog C, COPII coat complex component [K14007]
  SEC24A (102037094): SEC24 homolog A, COPII coat complex component [K14007]
  SEC24D (102045363): SEC24 homolog D, COPII coat complex component [K14007]
  UGGT2 (102035399): UDP-glucose glycoprotein glucosyltransferase 2 [K11718; EC 2.4.1.-]
  UGGT1 (102039086): UDP-glucose glycoprotein glucosyltransferase 1 [K11718; EC 2.4.1.-]
  EDEM1 (102034907): ER degradation enhancing alpha-mannosidase like protein 1 [K10084]
  EDEM2 (102038524): ER degradation enhancing alpha-mannosidase like protein 2 [K10085]
  EDEM3 (102044740): ER degradation enhancing alpha-mannosidase like protein 3 [K10086]
  P4HB (102032637): prolyl 4-hydroxylase subunit beta [K09580; EC 5.3.4.1]
  PDIA4 (102041292): protein disulfide isomerase family A member 4 [K09582; EC 5.3.4.1]
  PDIA6 (102032995): protein disulfide isomerase family A member 6 [K09584; EC 5.3.4.1]
  ERP29 (102043073): endoplasmic reticulum protein 29 [K09586]
  TXNDC5 (102039016): thioredoxin domain containing 5 [K13984; EC 5.3.4.1]
  ERO1A (102031323): endoplasmic reticulum oxidoreductase 1 alpha [K10950; EC 1.8.4.-]
  ERO1B (102039985): endoplasmic reticulum oxidoreductase 1 beta [K10976; EC 1.8.4.-]
  ERLEC1 (102041004): endoplasmic reticulum lectin 1 [K14008]
  SSR1 (102041639): signal sequence receptor subunit 1 [K13249]
  102034308: translocon-associated protein subunit beta [K13250]
  102038263: translocon-associated protein subunit beta-like [K13250]
  SSR3 (102042058): signal sequence receptor subunit 3 [K13251]
  DUS4L (102043800): B-cell receptor associated protein 29 [K28771]
  TRAM1 (102040382): translocation associated membrane protein 1 [K14010]
  DERL1 (102045398): derlin 1 [K11519]
  DERL3 (102043986): derlin 3 [K13989]
  DERL2 (102043989): derlin 2 [K13989]
  UBXN4 (102041258): UBX domain protein 4 [K24348]
  UBXN2A (102033093): UBX domain protein 2A [K24349]
  UBXN6 (102045266): UBX domain protein 6 [K14011]
  NSFL1C (102036137): NSFL1 cofactor [K14012]
  SVIP (102044420): small VCP interacting protein [K14014]
  102032750: transitional endoplasmic reticulum ATPase [K13525]
  VCP (102036274): valosin containing protein [K13525]
  NPLOC4 (102042329): NPL4 homolog, ubiquitin recognition factor [K14015]
  UFD1 (102042729): ubiquitin fusion degradation 1 like (yeast) [K14016]
  HSPA8 (102044992): heat shock protein family A (Hsp70) member 8 [K03283]
  102034917: dnaJ homolog subfamily A member 1-like [K09502]
  DNAJA1 (102041861): DnaJ heat shock protein family (Hsp40) member A1 [K09502]
  DNAJA2 (102039023): DnaJ heat shock protein family (Hsp40) member A2 [K09503]
  DNAJB2 (102037804): DnaJ heat shock protein family (Hsp40) member B2 [K09508]
  DNAJB12 (102041835): DnaJ heat shock protein family (Hsp40) member B12 [K09518]
  DNAJC5 (102033272): DnaJ heat shock protein family (Hsp40) member C5 [K09525]
  102037548: dnaJ homolog subfamily C member 5-like [K09525]
  HSP90AA1 (102032319): heat shock protein 90 alpha family class A member 1 [K04079]
  HSP90AB1 (102034985): heat shock protein 90 alpha family class B member 1 [K04079]
  HSPA4L (102034199): heat shock protein family A (Hsp70) member 4 like [K09485]
  HSPH1 (102042692): heat shock protein family H (Hsp110) member 1 [K09485]
  BAG1 (102043456): BCL2 associated athanogene 1 [K09555]
  BAG2 (102041619): BCL2 associated athanogene 2 [K09556]
  CRYAA (102033292): crystallin alpha A [K09541]
  CRYAB (102040461): crystallin alpha B [K09542]
  YOD1 (102045096): YOD1 deubiquitinase [K13719; EC 3.1.2.-]
  PLAA (102043142): phospholipase A2 activating protein [K14018]
  RAD23B (102042701): RAD23 homolog B, nucleotide excision repair protein [K10839]
  UBQLN4 (102036446): ubiquilin 4 [K04523]
  UBQLN1 (102045128): ubiquilin 1 [K04523]
  NGLY1 (102040046): N-glycanase 1 [K01456; EC 3.5.1.52]
  ATXN3 (102038613): ataxin 3 [K11863; EC 3.4.22.-]
  UBE4B (102031908): ubiquitination factor E4B [K10597; EC 2.3.2.27]
  EIF2AK3 (102039323): eukaryotic translation initiation factor 2 alpha kinase 3 [K08860; EC 2.7.11.1]
  EIF2S1 (102041037): eukaryotic translation initiation factor 2 subunit alpha [K03237]
  NFE2L2 (102036230): nuclear factor, erythroid 2 like 2 [K05638]
  ATF4 (102036875): activating transcription factor 4 [K04374]
  BCL2 (102032008): BCL2, apoptosis regulator [K02161]
  ATF6 (102038347): activating transcription factor 6 [K09054]
  WFS1 (102032466): wolframin ER transmembrane glycoprotein [K14020]
  MBTPS1 (102042134): membrane bound transcription factor peptidase, site 1 [K08653; EC 3.4.21.112]
  MBTPS2 (102036374): membrane bound transcription factor peptidase, site 2 [K07765; EC 3.4.24.85]
  XBP1 (102038226): X-box binding protein 1 [K09027]
  ERN1 (102037392): endoplasmic reticulum to nucleus signaling 1 [K08852; EC 2.7.11.1, 3.1.26.-]
  ERN2 (102042914): endoplasmic reticulum to nucleus signaling 2 [K08852; EC 2.7.11.1, 3.1.26.-]
  TRAF2 (102033115): TNF receptor associated factor 2 [K03173; EC 2.3.2.27]
  MAP3K5 (102034507): mitogen-activated protein kinase kinase kinase 5 [K04426; EC 2.7.11.25]
  MAP2K7 (102038813): mitogen-activated protein kinase kinase 7 [K04431; EC 2.7.12.2]
  MAPK8 (102036009): mitogen-activated protein kinase 8 [K04440; EC 2.7.11.24]
  MAPK9 (102043222): mitogen-activated protein kinase 9 [K04440; EC 2.7.11.24]
  MAPK10 (102043776): mitogen-activated protein kinase 10 [K04440; EC 2.7.11.24]
  BAK1 (102040914): BCL2 antagonist/killer 1 [K14021]
  CAPN11 (102035321): calpain 11 [K01367; EC 3.4.22.52]
  CAPN1 (102043510): calpain 1 [K01367; EC 3.4.22.52]
  CAPN2 (102045030): calpain 2 [K03853; EC 3.4.22.53]
  MARCHF6 (102043469): membrane associated ring-CH-type finger 6 [K10661; EC 2.3.2.27]
  UBE2J1 (102038731): ubiquitin conjugating enzyme E2 J1 [K10578; EC 2.3.2.23]
  UBE2J2 (102039441): ubiquitin conjugating enzyme E2 J2 [K04554; EC 2.3.2.23]
  UBE2G2 (102036375): ubiquitin conjugating enzyme E2 G2 [K04555; EC 2.3.2.23]
  SYVN1 (102043337): synoviolin 1 [K10601; EC 2.3.2.27]
  RNF185 (102033717): ring finger protein 185 [K10666; EC 2.3.2.27]
  SELENOS (102043582): selenoprotein S [K14025]
  SEL1L (102034825): SEL1L ERAD E3 ligase adaptor subunit [K14026]
  HERPUD1 (102032886): homocysteine inducible ER protein with ubiquitin like domain 1 [K14027]
  AMFR (102042966): autocrine motility factor receptor [K10636; EC 2.3.2.36]
  STUB1 (102040454): STIP1 homology and U-box containing protein 1 [K09561; EC 2.3.2.27]
  UBE2D2 (102032455): ubiquitin conjugating enzyme E2 D2 [K06689; EC 2.3.2.23]
  UBE2D1 (102032895): ubiquitin conjugating enzyme E2 D1 [K06689; EC 2.3.2.23]
  UBE2D3 (102037811): ubiquitin conjugating enzyme E2 D3 [K06689; EC 2.3.2.23]
  PRKN (102043879): parkin RBR E3 ubiquitin protein ligase [K04556; EC 2.3.2.31]
  RBX1 (102037823): ring-box 1 [K03868; EC 2.3.2.32]
  CUL1 (102038503): cullin 1 [K03347]
  SKP1 (102038546): S-phase kinase associated protein 1 [K03094]
  FBXO2 (102033685): F-box only protein 2 [K10099]
  FBXO6 (102039786): F-box only protein 6 [K10100]

Compounds on the reference map, across all species
Calcium cation; (Glc)3 (GlcNAc)2 (Man)9 (Asn)1; (Glc)1 (GlcNAc)2 (Man)9 (Asn)1; (GlcNAc)2 (Man)9 (Asn)1; (GlcNAc)2 (Man)5 (Asn)1; (GlcNAc)2 (Man)8 (Asn)1

Related pathways
  N-Glycan biosynthesis; Proteasome; Protein export; Apoptosis
